Tricarboxylic acid cycle in Solihabitans fulvus

Class: Carbohydrate metabolism. Proteins placed by automatic annotation (unreviewed entries).

Sub-pathway: isocitrate from oxaloacetate
Step 1 of 2: citrate synthase (unknown stereospecificity) (EC 2.3.3.16); citrate (Si)-synthase (EC 2.3.3.1). Genes: F0L68_11070 (A0A5B2XIH3)
  oxaloacetate + acetyl-CoA + H2O = citrate + CoA + H(+) [RHEA:16845]
Step 2 of 2: aconitate hydratase (EC 4.2.1.3). Genes: acnA (F0L68_31345, A0A5B2WQ56)
  citrate = D-threo-isocitrate [RHEA:10336]

Sub-pathway: succinyl-CoA from 2-oxoglutarate (dehydrogenase route)
Step 1 of 1: dihydrolipoyllysine-residue succinyltransferase (EC 2.3.1.61); oxoglutarate dehydrogenase (succinyl-transferring) (EC 1.2.4.2). Genes: F0L68_30890 (A0A5B2WTZ7)
  N(6)-[(R)-dihydrolipoyl]-L-lysyl-[protein] + succinyl-CoA = N(6)-[(R)-S(8)-succinyldihydrolipoyl]-L-lysyl-[protein] + CoA [RHEA:15213]
  N(6)-[(R)-lipoyl]-L-lysyl-[protein] + 2-oxoglutarate + H(+) = N(6)-[(R)-S(8)-succinyldihydrolipoyl]-L-lysyl-[protein] + CO2 [RHEA:12188]

Sub-pathway: succinate from succinyl-CoA (ligase route)
Step 1 of 1: succinate--CoA ligase (ADP-forming) (EC 6.2.1.5); succinate--CoA ligase (GDP-forming) (EC 6.2.1.4). Genes: sucC (F0L68_05925, A0A5B2XML5), sucD (F0L68_05920, A0A5B2XP52)
  succinate + ATP + CoA = succinyl-CoA + ADP + phosphate [RHEA:17661]
  GTP + succinate + CoA = succinyl-CoA + GDP + phosphate [RHEA:22120]

Sub-pathway: fumarate from succinate (eukaryal route)
Step 1 of 1: succinate dehydrogenase (EC 1.3.5.1). Genes: F0L68_05615 (A0A5B2XN56)
  a quinone + succinate = fumarate + a quinol [RHEA:40523]

Sub-pathway: (S)-malate from fumarate
Step 1 of 1: fumarate hydratase (EC 4.2.1.2). Genes: fumC (F0L68_08360, A0A5B2XM56)
  (S)-malate = fumarate + H2O [RHEA:12460]

Not placed at a step:
Other members. Genes: F0L68_10950 (A0A5B2XHT7)
